Entner-Doudoroff pathway in Sphingobium wenxiniae LL03

Class: Carbohydrate metabolism. Proteins placed by automatic annotation (unreviewed entries).

Member: phosphogluconate dehydratase (EC 4.2.1.12). Genes: edd (L485_22875, T0G8G0)
  6-phospho-D-gluconate = 2-dehydro-3-deoxy-6-phospho-D-gluconate + H2O [RHEA:17277]
